Chromatin organisation > post-translational histone modification > histone deacetylation > HD1 histone deacetylase family > class-I histone deacetylase activities > SNL-HDA19 histone deacetylase complex > key scaffold component SNL
Digitaria exilis, MapMan bin assignment (PLAZA 5.0)

Identifier: 12.3.2.1.1.2.2
Parent bin: Chromatin organisation > post-translational histone modification > histone deacetylation > HD1 histone deacetylase family > class-I histone deacetylase activities > SNL-HDA19 histone deacetylase complex

Genes assigned to this bin (4):
Dexi5B01G0010090, Dexi3B01G0014470, Dexi5A01G0009770, Dexi3A01G0014270
